Acetyl-CoA biosynthesis in Microvirga lupini

Class: Metabolic intermediate biosynthesis. Proteins placed by automatic annotation (unreviewed entries).

Sub-pathway: acetyl-CoA from acetate
Step 1 of 2: acetate kinase (EC 2.7.2.1). Genes: ackA (FHR70_001824, A0A7W4YVU6)
  acetate + ATP = acetyl phosphate + ADP [RHEA:11352]
